Organism: Kushneria sinocarnis. Proteins placed by automatic annotation (unreviewed entries).

Sub-pathway: L-homoserine from L-aspartate
Step 1 of 3: aspartate kinase (EC 2.7.2.4). Genes: C7446_0758 (A0A420WZR7)
  L-aspartate + ATP = 4-phospho-L-aspartate + ADP [RHEA:23776]
Step 2 of 3: aspartate-semialdehyde dehydrogenase (EC 1.2.1.11). Genes: asd (C7446_2655, A0A420WUY2)
  L-aspartate 4-semialdehyde + phosphate + NADP(+) = 4-phospho-L-aspartate + NADPH + H(+) [RHEA:24284]
Step 3 of 3: homoserine dehydrogenase (EC 1.1.1.3). Genes: C7446_1723 (A0A420WXQ0)
  L-homoserine + NAD(+) = L-aspartate 4-semialdehyde + NADH + H(+) [RHEA:15757]

Sub-pathway: O-succinyl-L-homoserine from L-homoserine
Step 1 of 1: homoserine O-succinyltransferase (EC 2.3.1.46). Genes: metXS (C7446_3202, A0A420WT06)
  L-homoserine + succinyl-CoA = O-succinyl-L-homoserine + CoA [RHEA:22008]

Sub-pathway: L-homocysteine from O-succinyl-L-homoserine
Step 1 of 1. Genes: metZ (C7446_2666, A0A420WUY6)
  O-succinyl-L-homoserine + hydrogen sulfide = L-homocysteine + succinate [RHEA:27826]

Sub-pathway: L-methionine from L-homocysteine (MetH route)
Step 1 of 1: methionine synthase (EC 2.1.1.13). Genes: C7446_1144 (A0A420WYA3)
  (6S)-5-methyl-5,6,7,8-tetrahydrofolate + L-homocysteine = (6S)-5,6,7,8-tetrahydrofolate + L-methionine [RHEA:11172]

Pathway: L-methionine biosynthesis via de novo pathway (amino-acid biosynthesis) in Kushneria sinocarnis.
